MapMan bin: Cell wall organisation > sporopollenin > biosynthesis > tetraketide alpha-pyrone reductase (TKPR)
Species: Setaria viridis
Database: MapMan bin assignment (PLAZA 5.0)
Identifier: 21.8.1.6
Parent bin: Cell wall organisation > sporopollenin > biosynthesis

Genes assigned to this bin (3):
- LOC117846131 (tetraketide alpha-pyrone reductase 1)
- LOC117858770 (tetraketide alpha-pyrone reductase 2)
- LOC117860985 (tetraketide alpha-pyrone reductase 1)
